Membrane Lipid Metabolism in Methylocapsa acidiphila B2
Subsystem of EMBL GEMs Methylocapsa acidiphila B2, a genome-scale metabolic model of Methylocapsa acidiphila B2. It holds 57 reactions and 23 genes.
The model file names no subsystems; reactions are grouped by the subsystem or pathway that their identifiers have in BiGG, VMH, KEGG or MetaCyc, so a group may be only a fragment of its pathway.

1. Acyl-CoA dehydrogenase (butanoyl-CoA), EC 1.3.99.3
   Butanoyl-CoA + FAD <=> Crotonoyl-CoA + FADH2  (cytosol)
   Genes: WP_026606231.1 or WP_026606472.1

2. 3-hydroxyacyl-CoA dehydratase (3-hydroxybutanoyl-CoA), EC 4.2.1.55
   (S)-3-Hydroxybutanoyl-CoA <=> Crotonoyl-CoA + H2O  (cytosol)
   Genes: WP_026606700.1

3. Acyl-CoA dehydrogenase (hexanoyl-CoA), EC 1.3.99.3
   FAD + Hexanoyl-CoA (n-C6:0CoA) <=> FADH2 + Trans-Hex-2-enoyl-CoA  (cytosol)
   Genes: WP_026606231.1 or WP_026606472.1

4. 3-hydroxyacyl-CoA dehydratase (3-hydroxyhexanoyl-CoA), EC 4.2.1.74
   (S)-3-Hydroxyhexanoyl-CoA <=> H2O + Trans-Hex-2-enoyl-CoA  (cytosol)
   Genes: WP_026606700.1

5. Acyl-CoA dehydrogenase (octanoyl-CoA), EC 1.3.99.3
   FAD + Octanoyl-CoA (n-C8:0CoA) <=> FADH2 + Trans-Oct-2-enoyl-CoA  (cytosol)
   Genes: WP_026606231.1 or WP_026606472.1

6. 3-hydroxyacyl-CoA dehydratase (3-hydroxyoctanoyl-CoA), EC 4.2.1.74
   (S)-3-Hydroxyoctanoyl-CoA <=> H2O + Trans-Oct-2-enoyl-CoA  (cytosol)
   Genes: WP_026606700.1

7. Acyl-CoA dehydrogenase (dodecanoyl-CoA), EC 1.3.99.3
   Dodecanoyl-CoA (n-C12:0CoA) + FAD => Trans-Dodec-2-enoyl-CoA + FADH2  (cytosol)
   Genes: WP_026606231.1 or WP_026606472.1

8. 3-hydroxyacyl-CoA dehydratase (3-hydroxydodecanoyl-CoA), EC 4.2.1.74
   (S)-3-Hydroxydodecanoyl-CoA <=> Trans-Dodec-2-enoyl-CoA + H2O  (cytosol)
   Genes: WP_026606700.1

9. Acyl-CoA dehydrogenase (tetradecanoyl-CoA), EC 1.3.99.3
   FAD + Tetradecanoyl-CoA (n-C14:0CoA) <=> FADH2 + Trans-Tetradec-2-enoyl-CoA  (cytosol)
   Genes: WP_026606231.1 or WP_026606472.1

10. 3-cis-2-trans-enoyl-CoA isomerase, EC 5.3.3.8
   Tetradecenoyl-CoA (n-C14:1CoA) <=> Trans-Tetradec-2-enoyl-CoA  (cytosol)
   Genes: WP_026605876.1 or WP_026606700.1

11. 3-hydroxyacyl-CoA dehydratase (3-hydroxytetradecanoyl-CoA), EC 4.2.1.74
   (S)-3-Hydroxytetradecanoyl-CoA <=> H2O + Trans-Tetradec-2-enoyl-CoA  (cytosol)
   Genes: WP_026606700.1

12. Acyl-CoA dehydrogenase (octadecanoyl-CoA)
   FAD + Stearoyl-CoA (n-C18:0CoA) <=> FADH2 + Trans-Octadec-2-enoyl-CoA  (cytosol)
   Genes: WP_026606231.1 or WP_026606472.1

13. 3-cis-2-trans-enoyl-CoA isomerase, EC 5.3.3.8
   Octadecenoyl-CoA (n-C18:1CoA) <=> Trans-Octadec-2-enoyl-CoA  (cytosol)
   Genes: WP_026605876.1 or WP_026606700.1

14. 3-hydroxyacyl-CoA dehydratase (3-hydroxyoctadecanoyl-CoA), EC 4.2.1.134
   (S)-3-Hydroxyoctadecanoyl-CoA <=> H2O + Trans-Octadec-2-enoyl-CoA  (cytosol)
   Genes: WP_026606700.1

15. 3-cis-2-trans-enoyl-CoA isomerase, EC 5.3.3.8
   Hexadecenoyl-CoA (n-C16:1CoA) <=> Trans-Hexadec-2-enoyl-CoA  (cytosol)
   Genes: WP_026605876.1 or WP_026606700.1

16. Acyl-CoA dehydrogenase (hexadecanoyl-CoA), EC 1.3.99.3
   FAD + Palmitoyl-CoA (n-C16:0CoA) <=> FADH2 + Trans-Hexadec-2-enoyl-CoA  (cytosol)
   Genes: WP_026606231.1 or WP_026606472.1

17. 3-hydroxyacyl-CoA dehydratase (3-hydroxyhexadecanoyl-CoA), EC 4.2.1.74
   (S)-3-Hydroxyhexadecanoyl-CoA <=> H2O + Trans-Hexadec-2-enoyl-CoA  (cytosol)
   Genes: WP_026606700.1

18. Acetyl-CoA C-acetyltransferase, EC 2.3.1.9
   2 Acetyl-CoA <=> Acetoacetyl-CoA + CoA  (cytosol)
   Genes: WP_026606471.1 or WP_026606572.1

19. 3-hydroxyacyl-CoA dehydrogenase (acetoacetyl-CoA), EC 1.1.1.35
   Acetoacetyl-CoA + H+ + NADH <=> (S)-3-Hydroxybutanoyl-CoA + NAD+  (cytosol)
   Genes: WP_026606203.1 or WP_026606700.1

20. 3-hydroxyacyl-CoA dehydrogenase (acetoacetyl-CoA), EC 1.1.1.35
   (S)-3-Hydroxybutanoyl-CoA + NAD+ => Acetoacetyl-CoA + H+ + NADH  (cytosol)
   Genes: WP_026605876.1 or WP_026606700.1

21. 3-ketoacyl-CoA thiolase, EC 2.3.1.9
   Acetoacetyl-CoA + CoA => 2 Acetyl-CoA  (cytosol)
   Genes: WP_036255240.1

22. Acetyl-CoA C-acyltransferase (butanoyl-CoA) (r), EC 2.3.1.9
   Acetyl-CoA + Butanoyl-CoA <=> 3-Oxohexanoyl-CoA + CoA  (cytosol)
   Genes: WP_026606471.1

23. 3-hydroxyacyl-CoA dehydrogenase (3-oxohexanoyl-CoA), EC 1.1.1.35
   3-Oxohexanoyl-CoA + H+ + NADH <=> (S)-3-Hydroxyhexanoyl-CoA + NAD+  (cytosol)
   Genes: WP_026606203.1 or WP_026606700.1

24. 3-hydroxyacyl-CoA dehydrogenase (3-oxohexanoyl-CoA), EC 1.1.1.35
   (S)-3-Hydroxyhexanoyl-CoA + NAD+ => 3-Oxohexanoyl-CoA + H+ + NADH  (cytosol)
   Genes: WP_026605876.1 or WP_026606700.1

25. Acetyl-CoA C-acyltransferase (hexanoyl-CoA) (r), EC 2.3.1.9
   Acetyl-CoA + Hexanoyl-CoA (n-C6:0CoA) <=> 3-Oxooctanoyl-CoA + CoA  (cytosol)
   Genes: WP_026606471.1

26. 3-hydroxyacyl-CoA dehydrogenase (3-oxooctanoyl-CoA), EC 1.1.1.35
   3-Oxooctanoyl-CoA + H+ + NADH <=> (S)-3-Hydroxyoctanoyl-CoA + NAD+  (cytosol)
   Genes: WP_026606203.1 or WP_026606700.1

27. 3-hydroxyacyl-CoA dehydrogenase (3-oxooctanoyl-CoA), EC 1.1.1.35
   (S)-3-Hydroxyoctanoyl-CoA + NAD+ => 3-Oxooctanoyl-CoA + H+ + NADH  (cytosol)
   Genes: WP_026605876.1 or WP_026606700.1

28. Acetyl-CoA C-acyltransferase (octanoyl-CoA) (r), EC 2.3.1.9
   Acetyl-CoA + Octanoyl-CoA (n-C8:0CoA) <=> 3-Oxodecanoyl-CoA + CoA  (cytosol)
   Genes: WP_026606471.1

29. 3-hydroxyacyl-CoA dehydrogenase (3-oxodecanoyl-CoA), EC 1.1.1.35
   3-Oxodecanoyl-CoA + H+ + NADH <=> (S)-3-Hydroxydecanoyl-CoA + NAD+  (cytosol)
   Genes: WP_026606203.1 or WP_026606700.1

30. 3-hydroxyacyl-CoA dehydratase (3-hydroxydecanoyl-CoA), EC 4.2.1.74
   (S)-3-Hydroxydecanoyl-CoA <=> Trans-Dec-2-enoyl-CoA + H2O  (cytosol)
   Genes: WP_026606700.1

31. Acyl-CoA dehydrogenase (decanoyl-CoA), EC 1.3.99.3
   Decanoyl-CoA (n-C10:0CoA) + FAD <=> Trans-Dec-2-enoyl-CoA + FADH2  (cytosol)
   Genes: WP_026606231.1 or WP_026606472.1

32. 3-hydroxyacyl-CoA dehydrogenase (3-oxodecanoyl-CoA), EC 1.1.1.35
   (S)-3-Hydroxydecanoyl-CoA + NAD+ => 3-Oxodecanoyl-CoA + H+ + NADH  (cytosol)
   Genes: WP_026605876.1 or WP_026606700.1

33. Acetyl-CoA C-acyltransferase (dodecanoyl-CoA) (r), EC 2.3.1.9
   Acetyl-CoA + Dodecanoyl-CoA (n-C12:0CoA) <=> 3-Oxotetradecanoyl-CoA + CoA  (cytosol)
   Genes: WP_026606471.1

34. 3-hydroxyacyl-CoA dehydrogenase (3-oxotetradecanoyl-CoA), EC 1.1.1.35
   3-Oxotetradecanoyl-CoA + H+ + NADH <=> (S)-3-Hydroxytetradecanoyl-CoA + NAD+  (cytosol)
   Genes: WP_026606203.1 or WP_026606700.1

35. 3-hydroxyacyl-CoA dehydrogenase (3-oxotetradecanoyl-CoA), EC 1.1.1.35
   (S)-3-Hydroxytetradecanoyl-CoA + NAD+ => 3-Oxotetradecanoyl-CoA + H+ + NADH  (cytosol)
   Genes: WP_026605876.1 or WP_026606700.1

36. Acetyl-CoA C-acyltransferase (tetradecanoyl-CoA) (r), EC 2.3.1.9
   Acetyl-CoA + Tetradecanoyl-CoA (n-C14:0CoA) <=> 3-Oxohexadecanoyl-CoA + CoA  (cytosol)
   Genes: WP_026606471.1

37. 3-hydroxyacyl-CoA dehydrogenase (3-oxohexadecanoyl-CoA), EC 1.1.1.35
   3-Oxohexadecanoyl-CoA + H+ + NADH <=> (S)-3-Hydroxyhexadecanoyl-CoA + NAD+  (cytosol)
   Genes: WP_026606203.1 or WP_026606700.1

38. 3-hydroxyacyl-CoA dehydrogenase (3-oxohexadecanoyl-CoA), EC 1.1.1.35
   (S)-3-Hydroxyhexadecanoyl-CoA + NAD+ => 3-Oxohexadecanoyl-CoA + H+ + NADH  (cytosol)
   Genes: WP_026605876.1 or WP_026606700.1

39. Acetyl-CoA acyltransferase (hexadecanoyl-CoA), (r)
   3-Oxooctadecanoyl-CoA + CoA <=> Acetyl-CoA + Palmitoyl-CoA (n-C16:0CoA)  (cytosol)
   Genes: WP_026606471.1

40. Acetyl-CoA carboxylase, EC 6.4.1.2
   Acetyl-CoA + ATP + Bicarbonate => ADP + H+ + Malonyl-CoA + Phosphate  (cytosol)
   Genes: WP_026605738.1 and WP_026606707.1 and WP_026608369.1 and WP_026608370.1

41. Malonyl-CoA-ACP transacylase, EC 2.3.1.86
   Acyl carrier protein + Malonyl-CoA <=> CoA + Malonyl-[acyl-carrier protein]  (cytosol)
   Genes: WP_026606001.1

42. Fatty acid biosynthesis (n-C12:0)
   Acetoacetyl-ACP + 14 H+ + 4 Malonyl-[acyl-carrier protein] + 10 NADPH => 4 Acyl carrier protein + 4 CO2 + Dodecanoyl-ACP (n-C12:0ACP) + 5 H2O + 10 NADP+  (cytosol)
   Genes: (WP_026606002.1 and WP_026606004.1 and WP_026606214.1 and WP_026607601.1) or (WP_026606002.1 and WP_026606004.1 and WP_026606214.1 and WP_026608263.1) or (WP_026606002.1 and WP_026606214.1 and WP_026607601.1 and WP_026608262.1) or (WP_026606002.1 and WP_026606214.1 and WP_026608262.1 and WP_026608263.1)

43. Acetyl-CoA ACP transacylase, EC 2.3.1.86
   Acyl carrier protein + Acetyl-CoA <=> Acetyl-ACP + CoA  (cytosol)
   Genes: WP_026606004.1 or WP_026606269.1 or WP_026608262.1 or WP_051335674.1 or (WP_026606003.1 and WP_026606269.1)

44. Beta-ketoacyl-ACP synthase, EC 2.3.1.86
   Acetyl-ACP + H+ + Malonyl-[acyl-carrier protein] => Acyl carrier protein + Acetoacetyl-ACP + CO2  (cytosol)
   Genes: WP_026606004.1 or WP_026607299.1 or WP_026608262.1 or WP_051335674.1

45. Fatty acid biosynthesis (n-C14:0)
   Acetoacetyl-ACP + 17 H+ + 5 Malonyl-[acyl-carrier protein] + 12 NADPH => 5 Acyl carrier protein + 5 CO2 + 6 H2O + Myristoyl-ACP (n-C14:0ACP) + 12 NADP+  (cytosol)
   Genes: (WP_026606002.1 and WP_026606004.1 and WP_026606214.1 and WP_026607601.1) or (WP_026606002.1 and WP_026606004.1 and WP_026606214.1 and WP_026608263.1) or (WP_026606002.1 and WP_026606214.1 and WP_026607601.1 and WP_026608262.1) or (WP_026606002.1 and WP_026606214.1 and WP_026608262.1 and WP_026608263.1)

46. Fatty acid biosynthesis (n-C14:1)
   Acetoacetyl-ACP + 16 H+ + 5 Malonyl-[acyl-carrier protein] + 11 NADPH => 5 Acyl carrier protein + 5 CO2 + 6 H2O + 11 NADP+ + Cis-tetradec-7-enoyl-[acyl-carrier protein] (n-C14:1)  (cytosol)
   Genes: WP_026606002.1 and WP_026606214.1 and WP_026607601.1 and WP_026608262.1 and WP_026608263.1

47. Fatty acid biosynthesis (n-C16:0)
   Acetoacetyl-ACP + 20 H+ + 6 Malonyl-[acyl-carrier protein] + 14 NADPH => 6 Acyl carrier protein + 6 CO2 + 7 H2O + 14 NADP+ + Palmitoyl-ACP (n-C16:0ACP)  (cytosol)
   Genes: (WP_026606002.1 and WP_026606004.1 and WP_026606214.1 and WP_026607601.1) or (WP_026606002.1 and WP_026606004.1 and WP_026606214.1 and WP_026608263.1) or (WP_026606002.1 and WP_026606214.1 and WP_026607601.1 and WP_026608262.1) or (WP_026606002.1 and WP_026606214.1 and WP_026608262.1 and WP_026608263.1)

48. Fatty acid biosynthesis (n-C16:1)
   Acetoacetyl-ACP + 19 H+ + 6 Malonyl-[acyl-carrier protein] + 13 NADPH => 6 Acyl carrier protein + 6 CO2 + 7 H2O + Cis-hexadec-9-enoyl-[acyl-carrier protein] (n-C16:1) + 13 NADP+  (cytosol)
   Genes: WP_026606002.1 and WP_026606214.1 and WP_026607601.1 and WP_026608262.1 and WP_026608263.1

49. Fatty acid biosynthesis (n-C18:1)
   Acetoacetyl-ACP + 22 H+ + 7 Malonyl-[acyl-carrier protein] + 15 NADPH => 7 Acyl carrier protein + 7 CO2 + 8 H2O + 15 NADP+ + Cis-octadec-11-enoyl-[acyl-carrier protein] (n-C18:1)  (cytosol)
   Genes: WP_026606002.1 and WP_026606004.1 and WP_026606214.1 and WP_026607601.1 and WP_026608262.1 and WP_026608263.1

50. 3-hydroxy-myristoyl-ACP synthesis
   Dodecanoyl-ACP (n-C12:0ACP) + 2 H+ + Malonyl-[acyl-carrier protein] + NADPH => (R)-3-Hydroxytetradecanoyl-[acyl-carrier protein] + Acyl carrier protein + CO2 + NADP+  (cytosol)
   Genes: (WP_026606002.1 and WP_026606004.1) or (WP_026606002.1 and WP_026608262.1)

51. Beta-ketoacyl-ACP synthase (2), EC 2.3.1.180
   Acetyl-CoA + H+ + Malonyl-[acyl-carrier protein] => Acetoacetyl-ACP + CO2 + CoA  (cytosol)
   Genes: WP_026606004.1 or WP_026606269.1 or WP_051335674.1

52. Malonyl-ACP decarboxylase, EC 4.1.1.87
   H+ + Malonyl-[acyl-carrier protein] => Acetyl-ACP + CO2  (cytosol)
   Genes: WP_026606004.1 or WP_026607299.1 or WP_026608262.1 or WP_051335674.1

53. Acetyl-CoA C-acyltransferase (decanoyl-CoA) (r), EC 2.3.1.9
   3-Oxododecanoyl-CoA + CoA => Acetyl-CoA + Decanoyl-CoA (n-C10:0CoA)  (cytosol)
   Genes: WP_026606471.1

54. 3-hydroxyacyl-CoA dehydrogenase (3-oxododecanoyl-CoA), EC 1.1.1.35
   3-Oxododecanoyl-CoA + H+ + NADH <=> (S)-3-Hydroxydodecanoyl-CoA + NAD+  (cytosol)
   Genes: WP_026606203.1 or WP_026606700.1

55. 3-hydroxyacyl-CoA dehydrogenase (3-oxododecanoyl-CoA), EC 1.1.1.35
   (S)-3-Hydroxydodecanoyl-CoA + NAD+ => 3-Oxododecanoyl-CoA + H+ + NADH  (cytosol)
   Genes: WP_026605876.1 or WP_026606700.1

56. 3-hydroxyacyl-CoA dehydrogenase (3-oxooctadecanoyl-CoA), peroxisomal, EC 1.1.1.35
   3-Oxooctadecanoyl-CoA + H+ + NADH <=> (S)-3-Hydroxyoctadecanoyl-CoA + NAD+  (cytosol)
   Genes: WP_026606203.1 or WP_026606700.1

57. 3-hydroxyacyl-CoA dehydrogenase (3-oxooctadecanoyl-CoA), EC 1.1.1.35
   (S)-3-Hydroxyoctadecanoyl-CoA + NAD+ => 3-Oxooctadecanoyl-CoA + H+ + NADH  (cytosol)
   Genes: WP_026605876.1 or WP_026606700.1

Genes: WP_026606471.1, WP_026606572.1, WP_026605738.1, WP_026606707.1, WP_026608369.1, WP_026608370.1, WP_026606231.1, WP_026606472.1, WP_026606004.1, WP_026606269.1, WP_026608262.1, WP_051335674.1, WP_026606003.1, WP_026606002.1, WP_026606214.1, WP_026607601.1, WP_026608263.1, WP_026605876.1, WP_026606700.1, WP_026606203.1, WP_026607299.1, WP_036255240.1, WP_026606001.1